Cell cycle organisation > mitosis and meiosis > sister chromatid separation > cohesin establishment > N-acetyltransferase cohesin cofactor (CTF7)
Citrus clementina, MapMan bin assignment (PLAZA 5.0)

Identifier: 13.3.4.3.3
Parent bin: Cell cycle organisation > mitosis and meiosis > sister chromatid separation > cohesin establishment

Genes assigned to this bin (1):
- LOC18038520 (protein CHROMOSOME TRANSMISSION FIDELITY 7)
